L-lysine biosynthesis via DAP pathway in Kribbella capetownensis

Class: Amino-acid biosynthesis. Proteins placed by automatic annotation (unreviewed entries).

Sub-pathway: (S)-tetrahydrodipicolinate from L-aspartate
Step 1 of 4: aspartate kinase (EC 2.7.2.4). Genes: E0H75_01860 (A0A4R0K3V2)
  L-aspartate + ATP = 4-phospho-L-aspartate + ADP [RHEA:23776]
Step 2 of 4: aspartate-semialdehyde dehydrogenase (EC 1.2.1.11). Genes: asd (E0H75_12385, A0A4R0JU34), asd (E0H75_01855, A0A4R0K7L5)
  L-aspartate 4-semialdehyde + phosphate + NADP(+) = 4-phospho-L-aspartate + NADPH + H(+) [RHEA:24284]
Step 3 of 4: 4-hydroxy-tetrahydrodipicolinate synthase (EC 4.3.3.7). Genes: dapA (E0H75_17080, A0A4R0JXI7)
  L-aspartate 4-semialdehyde + pyruvate = (2S,4S)-4-hydroxy-2,3,4,5-tetrahydrodipicolinate + H2O + H(+) [RHEA:34171]
Step 4 of 4: 4-hydroxy-tetrahydrodipicolinate reductase (EC 1.17.1.8). Genes: dapB (E0H75_17155, A0A4V2M841)
  (S)-2,3,4,5-tetrahydrodipicolinate + NAD(+) + H2O = (2S,4S)-4-hydroxy-2,3,4,5-tetrahydrodipicolinate + NADH + H(+) [RHEA:35323]
  (S)-2,3,4,5-tetrahydrodipicolinate + NADP(+) + H2O = (2S,4S)-4-hydroxy-2,3,4,5-tetrahydrodipicolinate + NADPH + H(+) [RHEA:35331]

Sub-pathway: LL-2,6-diaminopimelate from (S)-tetrahydrodipicolinate (succinylase route)
Step 1 of 3: 2,3,4,5-tetrahydropyridine-2,6-dicarboxylate N-succinyltransferase (EC 2.3.1.117). Genes: dapD (E0H75_26970, A0A4R0JP08)
  (S)-2,3,4,5-tetrahydrodipicolinate + succinyl-CoA + H2O = (S)-2-succinylamino-6-oxoheptanedioate + CoA [RHEA:17325]

Sub-pathway: DL-2,6-diaminopimelate from LL-2,6-diaminopimelate
Step 1 of 1: diaminopimelate epimerase (EC 5.1.1.7). Genes: dapF (E0H75_33170, A0A4R0JFQ4)
  (2S,6S)-2,6-diaminopimelate = meso-2,6-diaminopimelate [RHEA:15393]

Sub-pathway: L-lysine from DL-2,6-diaminopimelate
Step 1 of 1: diaminopimelate decarboxylase (EC 4.1.1.20). Genes: lysA (E0H75_38020, A0A4R0J8C6)
  meso-2,6-diaminopimelate + H(+) = L-lysine + CO2 [RHEA:15101]
